Folate Metabolism in Eudoraea adriatica DSM 19308
Subsystem of EMBL GEMs Eudoraea adriatica DSM 19308, a genome-scale metabolic model of Eudoraea adriatica DSM 19308. It holds 13 reactions and 7 genes.
The model file names no subsystems; reactions are grouped by the subsystem or pathway that their identifiers have in BiGG, VMH, KEGG or MetaCyc, so a group may be only a fragment of its pathway.

- Glycolaldehyde + H2O + Nicotinamide adenine dinucleotide => Glycolate + 2 H+ + Nicotinamide adenine dinucleotide - reduced in the cytosol. Glycolaldehyde dehydrogenase (EC 1.2.1.21), no gene assigned.
- ATP + 2 Amino 4 hydroxy 6 hydroxymethyl 7 8 dihydropteridine => AMP + H+ + 2 Amino 4 hydroxy 6 hydroxymethyl 7 8 dihydropteridine diphosphate in the cytosol. 2-amino-4-hydroxy-6-hydroxymethyldihydropteridine diphosphokinase, no gene assigned.
- 4-Aminobenzoate + 2 Amino 4 hydroxy 6 hydroxymethyl 7 8 dihydropteridine diphosphate => Dihydropteroate + Diphosphate in the cytosol. Dihydropteroate synthase (EC 2.5.1.15), encoded by WP_019668387.1.
- 5,10-Methylenetetrahydrofolate + Nicotinamide adenine dinucleotide phosphate <=> 5,10-Methenyltetrahydrofolate + Nicotinamide adenine dinucleotide phosphate - reduced in the cytosol. Methylenetetrahydrofolate dehydrogenase (NADP) (EC 1.5.1.5), encoded by WP_019668244.1.
- H2O + 5,10-Methenyltetrahydrofolate <=> 10-Formyltetrahydrofolate + H+ in the cytosol. Methenyltetrahydrofolate cyclohydrolase (EC 3.5.4.9), encoded by WP_019668244.1.
- 10-Formyltetrahydrofolate + H2O => Formate + H+ + 5,6,7,8-Tetrahydrofolate in the cytosol. Formyltetrahydrofolate deformylase (EC 3.5.1.10), encoded by WP_019668439.1.
- ATP + Formate + 5,6,7,8-Tetrahydrofolate => 10-Formyltetrahydrofolate + ADP + Phosphate in the cytosol. Formate-tetrahydrofolate ligase (EC 6.3.4.3), encoded by WP_019668244.1.
- H2O + 5,10-Methenyltetrahydrofolate => 5-Formyltetrahydrofolate + H+ in the cytosol. Tetrahydrofolate aminomethyltransferase (EC 2.1.2.10), encoded by WP_019669493.1.
- 5-Formyltetrahydrofolate + H+ => H2O + 5,10-Methenyltetrahydrofolate in the cytosol. Aminomethyltransferase (EC 2.1.2.10), encoded by WP_019669188.1.
- 5-Formyltetrahydrofolate + ATP => ADP + 5,10-Methenyltetrahydrofolate + Phosphate in the cytosol. 5 formethyltetrahydrofolate cyclo ligase (EC 6.3.3.2), encoded by WP_019669188.1.
- 2 H+ + 5,10-Methylenetetrahydrofolate + Nicotinamide adenine dinucleotide phosphate - reduced => 5-Methyltetrahydrofolate + Nicotinamide adenine dinucleotide phosphate in the cytosol. 5 10 methylenetetrahydrofolatereductase  NADPH (EC 1.5.1.20), encoded by WP_019671083.1.
- 7,8-Dihydrofolate + Nicotinamide adenine dinucleotide phosphate <=> Nicotinamide adenine dinucleotide phosphate - reduced + Folate in the cytosol. Dihydrofolate reductase, encoded by WP_019671111.1.
- Nicotinamide adenine dinucleotide phosphate - reduced + Folate => 7,8-Dihydrofolate + Nicotinamide adenine dinucleotide phosphate in the cytosol. Folate reductase (EC 1.5.1.3), encoded by WP_019671111.1.